Tryptophan metabolism in Escherichia marmotae
Subsystem of 1499973.35 (emmamglass/ProbioticsAndWomensHealth), a genome-scale metabolic model of Escherichia marmotae. It holds 8 reactions and 11 genes.
The model file names no subsystems; reactions are grouped by the subsystem or pathway that their identifiers have in BiGG, VMH, KEGG or MetaCyc, so a group may be only a fragment of its pathway.
Identifiers like foh:FORMA_06680 are KEGG genes, often of other species, which seem to stand in for this genome's matching genes.

reaction | equation | compartment | EC | gene rule | PMID
rxn02743_c: 2-Aminomuconate Aminohydrolase | o-Aminomuconate + H2O -> 4-Oxalocrotonate + NH3 | cytosol | 3.5.99.5 | foh:FORMA_06680 or sufl:FIL70_14010 or xba:C7S18_00565 | -
rxn33618_c: 2-Oxoadipate Dehydrogenase Complex | NAD + CoA + 2-Oxoadipate <-> Glutaryl-CoA + NADH + CO2 | cytosol | 1.2.4.2, 1.8.1.4, 2.3.1.61 | ema:C1192_09065 | -
rxn00473_c: L-Tryptophan Indole-Lyase (Deaminating; Pyruvate-Forming) | L-Tryptophan + H2O <-> indol + NH3 + Pyruvate | cytosol | 4.1.99.1 | ecm:EcSMS35_4075 | -
rxn38702_c: Indole Acetamide Hydrolase | Indole-3-acetamide + H2O -> Indoleacetate + NH3 | cytosol | 3.5.1.4 | lagg:B0E33_10030 or vei:Veis_0353 or cad:Curi_c17470 | -
rxn11962_c: Hydorogen-peroxide:hydrogen-peroxide oxidoreductase | 2 3-Hydroxyanthranilate + 4 O2 -> 2 O2- + Cinnavalininate + 2 H2O2 + 2 H+ | cytosol | 1.11.1.21, 1.11.1.6 | ema:C1192_17950 or ema:C1192_03635 | -
rxn32690_c: Aromatic-L-amino-acid decarboxylase | L-Tryptophan + H+ -> Tryptamine + CO2 | cytosol | 4.1.1.105, 4.1.1.28 | mag:amb2852 | -
rxn03360_c: 5-Hydroxykynurenamine decarboxy-lyase | 5-Hydroxykynurenine + H+ -> 5-Hydroxykynurenamine + CO2 | cytosol | 4.1.1.28 | mag:amb2852 | -
rxn01948_c: 5-Hydroxy-L-tryptophan decarboxy-lyase | 5-Hydroxy-L-tryptophan + H+ -> Serotonin + CO2 | cytosol | 4.1.1.28 | mag:amb2852 | -